# Chromatin organisation > nucleosome remodeling > SWI/SNF chromatin remodeling complexes > plant-specific components > component LFR

Organism: Acer truncatum
Source: MapMan bin assignment (PLAZA 5.0)

Genes assigned to this bin (1):
- Atru.chr4.2312

Identifier: 12.4.1.3.1
Parent bin: Chromatin organisation > nucleosome remodeling > SWI/SNF chromatin remodeling complexes > plant-specific components
